MapMan bin: Cellular respiration
Species: Glycine max
Database: MapMan bin assignment (MapMan store resource 533)
Identifier: 2
Child terms with annotated genes: Cellular respiration > glycolysis (82); Cellular respiration > pyruvate oxidation (18); Cellular respiration > tricarboxylic acid cycle (60); Cellular respiration > oxidative phosphorylation (267)

Cellular respiration > glycolysis (82):
LOC100795344, GLYI-7, glyma.18g135100, LOC100802480, glyma.12g132900, GLYII-7, GLYI-14, PK3, LOC100783089, LOC100793844, LOC100804429, glyma.10g128200, LOC100794095, LOC100800012, GLYII-4, LOC100782857, ALDH11A1, LOC547761, GLYII-9, GLYII-8, glyma.02g170100, LOC100795300, LOC100790331, LOC100796769, LOC100782924,
LOC100778363, LOC100796274, LOC100792394, LOC100789125, LOC100785802, GLYI-3, LOC547791, LOC100796458, LOC100037452, LOC100800863, glyma.02g071000, LOC100810217, GLYI-1, LOC100781161, LOC100783902, LOC100815278, LOC100820495, LOC100803612, GLYII-1, GLYII-3, LOC100807615, LOC100785272, GLYI-4, LOC100806538, glyma.20g238900,
ALDH11A2, LOC100777603, LOC100795446, FBA, LOC100797925, LOC100807342, LOC100819847, ALDH11A3, GLYI-21, LOC100798766, LOC100818755, glyma.02g169400, glyma.17g010100, GLYII-5, LOC100776597, glyma.04g224100, LOC100796614, glyma.18g163500, LOC100782166, GLYI-16, LOC100791599, LOC100527532, GLYI-8, glyma.03g240800, LOC100803139,
GLYI-11, GLXI, GAPDH, GAPC1, GLYI-10, glyma.06g084500, LOC100815070

Cellular respiration > pyruvate oxidation (18):
- LOC100817577 (pyruvate dehydrogenase E1 component subunit beta-1-like)
- LOC100781250 (pyruvate dehydrogenase E1 component subunit alpha, mitochondrial)
- glyma.01g038000
- LOC100779408 (pyruvate dehydrogenase (acetyl-transferring) kinase, mitochondrial)
- LOC100800280 (dihydrolipoyllysine-residue acetyltransferase component 1 of pyruvate dehydrogenase complex, mitochondrial)
- LOC100788043 (leghemoglobin reductase-like)
- LOC100814079 (Pyruvate dehydrogenase [lipoamide] kinase-like)
- LOC547523 (ferric leghemoglobin reductase-2 precursor)
- LOC100816737 (pyruvate dehydrogenase E1 component subunit alpha-1, mitochondrial)
- LOC100813933 (pyruvate dehydrogenase E1 component subunit alpha, mitochondrial)
- PDK3 (mitochondrial pyruvate dehydrogenase E1alpha-kinase 3)
- LOC100778218 (dihydrolipoyllysine-residue acetyltransferase component 2 of pyruvate dehydrogenase complex, mitochondrial)
- glyma.14g127500
- LOC100805001 (pyruvate dehydrogenase E1 component subunit beta, mitochondrial-like)
- LOC100777306 (pyruvate dehydrogenase E1 component subunit beta-1, mitochondrial)
- LOC100785344 (pyruvate dehydrogenase (acetyl-transferring) kinase, mitochondrial)
- LOC100780758 (dihydrolipoyllysine-residue acetyltransferase component 1 of pyruvate dehydrogenase complex, mitochondrial)
- LOC100804938 (dihydrolipoyllysine-residue acetyltransferase component 2 of pyruvate dehydrogenase complex, mitochondrial)

Cellular respiration > tricarboxylic acid cycle (60):
- glyma.04g105700
- glyma.04g106000
- glyma.07g057500
- glyma.14g105300
- glyma.16g026500
- glyma.16g066200
- LOC100499624 (citrate synthase)
- LOC100499625 (aconitate hydratase 1)
- LOC100499683 (succinate dehydrogenase subunit 3-1, mitochondrial)
- LOC100500495 (uncharacterized LOC100500495)
- LOC100500565 (SQR/QFR domain-containing protein)
- LOC100527223 (uncharacterized LOC100527223)
- LOC100527337 (uncharacterized LOC100527337)
- LOC100527396 (succinate dehydrogenase subunit 3-like)
- LOC100527401 (putative succinate dehydrogenase subunit)
- LOC100527478 (uncharacterized LOC100527478)
- LOC100527646 (putative succinate dehydrogenase complex protein)
- LOC100527668 (uncharacterized LOC100527668)
- LOC100527878 (uncharacterized LOC100527878)
- LOC100527938 (succinyl-CoA ligase [ADP-forming] subunit beta, mitochondrial)
- LOC100775394 (NAD-dependent malic enzyme 59 kDa isoform, mitochondrial)
- LOC100777296 (malate dehydrogenase, mitochondrial-like)
- LOC100777867 (isocitrate dehydrogenase [NAD] regulatory subunit 1, mitochondrial)
- LOC100777981 (uncharacterized LOC100777981)
- LOC100778506 (aconitate hydratase, cytoplasmic)
- LOC100778831 (isocitrate dehydrogenase [NAD] regulatory subunit 1, mitochondrial)
- LOC100779728 (succinate dehydrogenase subunit 4, mitochondrial)
- LOC100781418 (citrate synthase, mitochondrial)
- LOC100781465 (isocitrate dehydrogenase [NAD] catalytic subunit 5, mitochondrial)
- LOC100781680 (2-oxoglutarate dehydrogenase, mitochondrial)
- LOC100782001 (succinyl-CoA ligase [ADP-forming] subunit alpha-1, mitochondrial-like)
- LOC100786978 (2-oxoglutarate dehydrogenase, mitochondrial)
- LOC100788043 (leghemoglobin reductase-like)
- LOC100790110 (isocitrate dehydrogenase [NAD] regulatory subunit 1, mitochondrial)
- LOC100790952 (succinate--CoA ligase [ADP-forming] subunit beta, mitochondrial)
- LOC100793264 (aconitate hydratase, cytoplasmic)
- LOC100794803 (aconitate hydratase, cytoplasmic)
- LOC100795823 (NAD-dependent malic enzyme 59 kDa isoform, mitochondrial)
- LOC100797316 (succinate dehydrogenase assembly factor 4, mitochondrial)
- LOC100799149 (dihydrolipoyllysine-residue succinyltransferase component of 2-oxoglutarate dehydrogenase complex 2, mitochondrial)
- LOC100799344 (NAD-dependent malic enzyme 1, mitochondrial)
- LOC100800050 (isocitrate dehydrogenase [NAD] regulatory subunit 1, mitochondrial)
- LOC100802169 (succinate dehydrogenase [ubiquinone] flavoprotein subunit 1, mitochondrial)
- LOC100803020 (succinate dehydrogenase [ubiquinone] flavoprotein subunit 1, mitochondrial)
- LOC100806545 (NAD-dependent malic enzyme 59 kDa isoform, mitochondrial)
- LOC100810088 (aconitate hydratase, cytoplasmic)
- LOC100810850 (fumarate hydratase 1, mitochondrial)
- LOC100811081 (NAD-dependent malic enzyme 2, mitochondrial)
- LOC100811326 (isocitrate dehydrogenase [NAD] catalytic subunit 5, mitochondrial)
- LOC100811955 (aconitate hydratase 1)
- LOC100813488 (dihydrolipoyllysine-residue succinyltransferase component of 2-oxoglutarate dehydrogenase complex 2, mitochondrial)
- LOC100813552 (fumarate hydratase 1, mitochondrial)
- LOC100815377 (succinate dehydrogenase [ubiquinone] iron-sulfur subunit 2, mitochondrial)
- LOC100815484 (succinate--CoA ligase [ADP-forming] subunit alpha, mitochondrial)
- LOC100816277 (2-oxoglutarate dehydrogenase, mitochondrial)
- LOC100818379 (succinate dehydrogenase [ubiquinone] flavoprotein subunit 1, mitochondrial)
- LOC100819617 (fumarate hydratase 1, mitochondrial)
- LOC102661752 (succinate dehydrogenase [ubiquinone] iron-sulfur subunit 2, mitochondrial)
- LOC547523 (ferric leghemoglobin reductase-2 precursor)
- MDH-1 (malate dehydrogenase)

Cellular respiration > oxidative phosphorylation (267):
LOC100817993, afr34315.1, LOC100778630, afr34311.1, afr34302.1, LOC100819356, AOX2, glyma.17g186100, LOC100816948, afr34322.1, LOC100527715, LOC100793544, LOC100798873, LOC100800518, LOC106797183, LOC100812885, LOC100777972, LOC100306371, LOC100780886, LOC100797657, LOC100801600, LOC100809915, LOC100500486, LOC100527520, glyma.13g297000,
LOC100306658, afr34298.1, LOC100499867, afr34312.1, LOC100786916, LOC100777927, LOC100814113, LOC100306106, LOC121172629, LOC100792906, LOC100785627, glyma.05g147300, LOC100305574, LOC100500382, LOC100793566, LOC100780778, afr34332.1, LOC100500340, LOC100500270, afr34314.1, LOC100787769, LOC100818678, LOC100813657, LOC100499948, LOC100786583,
LOC100819728, LOC100817799, LOC100789705, LOC100796585, LOC100799603, LOC100816581, LOC100820168, LOC100789133, LOC100527245, LOC100306303, LOC100818321, LOC100527402, LOC100305508, glyma.05g117200, LOC100793839, afr34317.1, LOC100790773, afr34321.1, LOC100802661, glyma.11g235100, LOC121173861, LOC100527797, LOC100779432, LOC100817050, LOC100500524,
LOC100798615, afr34331.1, afr34316.1, LOC100500620, LOC100777110, LOC102668668, LOC100499796, glyma.03g054700, LOC100306221, LOC102660330, LOC100781005, AOX3, LOC100799479, LOC100802267, LOC100780933, glyma.09g198100, LOC100794661, LOC100782407, LOC100305499, LOC100499929, LOC100777553, LOC100820456, afr34297.1, LOC100811405, LOC100779358,
LOC100817052, glyma.05g032500, LOC100306526, LOC100808360, LOC100306515, LOC100800696, glyma.04g256000, LOC100789781, LOC100794663, LOC100306294, afr34329.1, LOC100789832, LOC100527561, LOC100801962, LOC100306645, LOC100805330, LOC100526967, COX2, LOC100797948, LOC100805621, LOC100526873, afr34313.1, LOC100306025, LOC100306205, LOC100817153,
LOC100500015, afr34309.1, glyma.06g272300, glyma.20g079400, LOC100814371, afr34310.1, LOC100527833, LOC100805278, LOC100305691, glyma.05g092000, LOC100500400, glyma.02g259700, afr34308.1, LOC100500582, LOC100527703, LOC100306078, LOC100806944, LOC100784443, LOC100810990, glyma.05g236100, LOC100816387, LOC121175244, LOC100527776, glyma.19g075000, afr34306.1,
afr34305.1, afr34325.1, LOC100817766, LOC100306514, LOC100796490, LOC100499840, LOC100811552, LOC100802540, LOC100500345, LOC100814025, LOC100791332, LOC100799135, LOC100499812, LOC100781648, glyma.09g091000, LOC100776683, LOC100778929, LOC100791001, glyma.02g198800, LOC100527389, LOC100809667, LOC100806917, LOC100500566, LOC100779570, glyma.04g223400,
LOC100305723, LOC100785256, glyma.04g145900, LOC100796586, LOC100306283, LOC100786050, LOC100306450, LOC100813454, LOC100526984, LOC100820564, LOC102665439, LOC100809814, LOC100527652, LOC100794184, LOC100500024, LOC100784597, LOC100777056, LOC100499783, LOC100787656, LOC100796742, LOC100793428, LOC100527551, LOC100777389, LOC100811840, LOC100780641,
LOC100810996, LOC100780666, LOC100796099, glyma.19g080700, LOC100800807, LOC100527673, LOC100526869, LOC100796423, LOC100786107, LOC100795854, LOC100500032, LOC100306111, LOC100799274, LOC100499826, LOC100500489, LOC100306629, LOC100810522, afr34328.1, glyma.08g003000, afr34303.1, LOC100776773, LOC100787806, LOC100499828, LOC100789542, LOC100802594,
LOC100499703, glyma.04g030700, LOC100806496, AOX1, LOC100802040, LOC100526898, LOC100794691, LOC100803217, LOC100817712, LOC100820044, LOC100780417, LOC100527451, LOC100782403, LOC100306184, LOC100814927, LOC100499808, LOC100305937, LOC100499749, LOC100306452, LOC100499925, LOC100795291, glyma.04g173800, LOC100790402, LOC100788729, LOC100795521,
LOC102668029, LOC100816956, LOC100778481, LOC100306247, LOC100801050, LOC100804495, LOC100306564, LOC100803087, LOC100792907, LOC100306272, LOC100787288, LOC100306502, afr34299.1, afr34318.1, afr34382.1, LOC100790990, afr34327.1
